Primary root development

Organism: Arachis hypogaea
Source: Plant Reactome R-AHY-9030654; GO: primary root development (GO:0080022)

Inferred computationally, by protein orthology, from the curated rice pathway; names of forms and residue numbers follow that pathway's proteins.

Parent pathway: Root structure development

Steps (the source gives no order):

Reaction 1: Expression of DGL1
Outputs: Homologues of DGL1
Location: nucleoplasm
Where:
  Homologues of DGL1 = any of LOC112736853, LOC112788945

Reaction 2: Expression of GATB
Outputs: Homologues of GATB
Location: mitochondrial matrix
Where:
  Homologues of GATB = any of LOC112792035, LOC112734194

Reaction 3: Expression of GNA1
Outputs: LOC112696704
Location: cytosol

Reaction 4: Expression of MOGS
Outputs: Homologues of MOGS
Location: endoplasmic reticulum membrane
Where:
  Homologues of MOGS = any of LOC112734839, LOC112792583

Reaction 5: Expression of SHB
Outputs: Homologues of SHB
Location: nucleoplasm
Where:
  Homologues of SHB = any of arahy.Tifrunner.gnm2.ann2.Ah06g106000, arahy.Tifrunner.gnm2.ann2.Ah16g055500

Reaction 6: Expression of SPR1
Outputs: Homologues of SPR1
Location: mitochondrion
Where:
  Homologues of SPR1 = any of LOC112706606, LOC112736778

Reaction 7: Expression of TOP1
Outputs: Homologues of TOP1
Location: nucleoplasm
Where:
  Homologues of TOP1 = any of LOC112737277, LOC112789352

Reaction 8: Expression of ORC3
Outputs: Homologues of ORC3
Location: nucleoplasm
Where:
  Homologues of ORC3 = any of LOC112789346, LOC112737273

Reaction 9: Proteosomal degradation of IAA13
Inputs: Homologues of OsIAA11
Location: nucleoplasm
Where:
  Homologues of OsIAA11 = any of LOC112726961, arahy.Tifrunner.gnm2.ann2.Ah12g114400, LOC112737584, LOC112775239, LOC112710967, LOC112776756, LOC112711184

Reaction 10: Expression of LBD1-8
Outputs: Homologues of LBD1-8
Location: nucleoplasm
Where:
  Homologues of LBD1-8 = any of LOC112785273, LOC112702696, LOC112715820, LOC112767001, LOC112767411, LOC112702309

Genes (28): LOC112696704, LOC112702309, LOC112702696, LOC112706606, LOC112710967, LOC112711184, LOC112715820, LOC112726961, LOC112734194, LOC112734839, LOC112736778, LOC112736853, LOC112737273, LOC112737277, LOC112737584, LOC112767001, LOC112767411, LOC112775239, LOC112776756, LOC112785273, LOC112788945, LOC112789346, LOC112789352, LOC112792035, LOC112792583, arahy.Tifrunner.gnm2.ann2.Ah06g106000, arahy.Tifrunner.gnm2.ann2.Ah12g114400, arahy.Tifrunner.gnm2.ann2.Ah16g055500